MEOX2: predicted functional interactions
Reactome functional interaction network. Organism: Homo sapiens.

MEOX2 has a predicted functional interaction (classifier score) with BMAL2 (0.91), CCNC (0.91), CDCA7L (0.91), DPF2 (0.91), EDF1 (0.91), ESRRG (0.91), ETV4 (0.94), FOXR1 (0.91), HOXB5 (0.96), MEOX1 (0.93), MORF4L2 (0.91), NFYB (0.91), PAX1 (0.96), PAX3 (0.93), RBPJL (0.91), RHOJ (0.89), RUNX1T1 (0.89), SSX3 (0.91), TCEA2 (0.91), TCEANC (0.91), TP53BP1 (0.91), VEZF1 (0.91), ZKSCAN4 (0.91), ZNF124 (0.91), ZNF23 (0.91), ZNF248 (0.91), ZNF250 (0.91), ZNF276 (0.91), ZNF329 (0.91), ZNF404 (0.91), ZNF410 (0.91), ZNF417 (0.91), ZNF483 (0.91), ZNF490 (0.91), ZNF556 (0.91), ZNF564 (0.91), ZNF574 (0.91), ZNF587 (0.91), ZNF648 (0.91), ZNF688 (0.91), ZNF69 (0.91), ZNF772 (0.91), ZNF92 (0.91).